Exchange reaction in Komagataella phaffii GS115
Subsystem of ihGlycopastoris (YeastsModels), a genome-scale metabolic model of Komagataella phaffii GS115. It holds 58 reactions and 1 gene.

- -> myo-Inositol_C6H12O6 in the cytosol. Uptake of myo-inositol, encoded by PAS_chr2-1_0489. Closed in the default model.
Boundary reactions, extracellular, closed by default: (R)-Lactate_C3H6O3; (S)-Lactate_C3H6O3; Acetate_C2H4O2; Acyl-carrier protein_HSR; (S)(+)-Allantoin_C4H6N4O3; D-Arabitol; Biotin_C10H16N2O3S; Cellobiose_C12H22O11; Chitin_(C8H13NO5)n; Fe2+_Fe; Formate; beta-D-Fructose_C6H12O6; Glycerol_C3H8O3; Mannitol_C6H14O6; Methanol_CH4O; (9Z)-Octadecenoic acid_C18H34O2; Pyruvate_C3H4O3; D-Sorbitol_C6H14O6; Sulfur_S; Thiamin_C12H17N4OS; alpha,alpha-Trehalose_C12H22O11; Urea_CH4N2O.
Boundary reactions, extracellular, leaves the system: L-Alanine_C3H7NO2; L-Arginine_C6H14N4O2; L-Asparagine_C4H8N2O3; L-Aspartate_C4H7NO4; Biomass; CO2_CO2; L-Cysteine_C3H7NO2S; L-Alanine_C3H7NO2; Ethanol_C2H6O; L-Glutamine_C5H10N2O3; L-Glutamate_C5H9NO4; Glycine_C2H5NO2; L-Histidine_C6H9N3O2; L-Isoleucine_C6H13NO2; L-Leucine_C6H13NO2; L-Lysine_C6H14N2O2; L-Methionine_C5H11NO2S; L-Ornithine_C5H12N2O2; L-Phenylalanine_C9H11NO2; L-Proline_C5H9NO2; L-Serine_C3H7NO3; L-Threonine_C4H9NO3; L-Tryptophan_C11H12N2O2; L-Tyrosine_C9H11NO3; L-Valine_C5H11NO2; Citrate_C6H8O7.
Boundary reactions, cytosol, closed by default: Carnitine_C7H16NO3; CoA_C21H36N7O16P3S.
Boundary reactions, extracellular, enters the system: alpha-D-Glucose_C6H12O6; NH3_H3N; Oxygen_O2; Orthophosphate_H3O4P; Sulfate_H2O4S.
Boundary reactions, extracellular, both ways: H2O_H2O.
Boundary reactions, cytosol, leaves the system: Protein_C2H4NO2R(C2H2NOR)n.